Glycolate biosynthesis in [Actinobacillus] rossii

Class: Organic acid metabolism. Proteins placed by automatic annotation (unreviewed entries).

Sub-pathway: glycolate from 2-phosphoglycolate
Step 1 of 1: phosphoglycolate phosphatase (EC 3.1.3.18). Genes: gph (NCTC10801_00458, A0A380TNI2)
  2-phosphoglycolate + H2O = glycolate + phosphate [RHEA:14369]
